Organism: Croceibacterium soli. Proteins placed by automatic annotation (unreviewed entries).

Sub-pathway: L-glutamate from L-proline
Step 2 of 2: L-glutamate gamma-semialdehyde dehydrogenase (EC 1.2.1.88); proline dehydrogenase (EC 1.5.5.2). Genes: putA (GRI75_11425, A0A6I4UTK9)
  L-glutamate 5-semialdehyde + NAD(+) + H2O = L-glutamate + NADH + 2 H(+) [RHEA:30235]
  L-proline + a quinone = (S)-1-pyrroline-5-carboxylate + a quinol + H(+) [RHEA:23784]

Pathway: L-proline degradation into L-glutamate (amino-acid degradation) in Croceibacterium soli.
